One subsystem of EMBL GEMs Photobacterium gaetbulicola Gung47, a genome-scale metabolic model of Photobacterium gaetbulicola Gung47: 4 reactions and 6 genes.
The model file names no subsystems; reactions are grouped by the subsystem or pathway that their identifiers have in BiGG, VMH, KEGG or MetaCyc, so a group may be only a fragment of its pathway.

- L-Alanine + H2O + NAD+ → H+ + NADH + Ammonium + Pyruvate in the cytosol. L-alanine dehydrogenase (EC 1.4.1.1), encoded by WP_039469247.1 or WP_044621655.1 or WP_044623826.1.
- L-Aspartate 4-semialdehyde + H+ + NADPH + Putrescine → H2O + NADP+ + Carboxyspermidine in the cytosol. Carboxyspermidine dehydrogenase (EC 1.5.1.43), encoded by WP_044623002.1.
- H+ + Carboxyspermidine → CO2 + Spermidine in the cytosol. Carboxynorspermidine decarboxylase (EC 4.1.1.96), encoded by WP_044623003.1.
- N2-Acetyl-L-ornithine + L-Glutamate ⇌ N-Acetyl-L-glutamate + Ornithine in the cytosol. Ornithine transacetylase (EC 2.3.1.35), encoded by WP_044621717.1.

Subsystem: Amino Acid Metabolism